Cagra.0567s0023 targets
Capsella grandiflora, PlantRegMap

Method: promoter motif matches that lie in conserved elements or pass the FunTFBS conservation filter

Targets with a functional binding site (FunTFBS) (29):
Cagra.0050s0058, Cagra.0086s0008, Cagra.0147s0022, Cagra.0244s0005, Cagra.0342s0027, Cagra.0402s0049, Cagra.0716s0070, Cagra.11502s0011, Cagra.12113s0007, Cagra.1268s0031, Cagra.1317s0061, Cagra.1475s0005, Cagra.1642s0025, Cagra.1735s0007, Cagra.1752s0003, Cagra.2007s0022, Cagra.2238s0067, Cagra.2238s0068, Cagra.24523s0002, Cagra.2564s0020, Cagra.2799s0001, Cagra.3285s0014, Cagra.3392s0018, Cagra.3542s0012, Cagra.4006s0008,
Cagra.6594s0027, Cagra.7127s0008, Cagra.7458s0001, Cagra.8452s0006

Targets with a motif in a conserved element (162):
Cagra.3343s0005, Cagra.2098s0029, Cagra.16630s0008, Cagra.0334s0028, Cagra.3782s0017, Cagra.0301s0024, Cagra.1504s0028, Cagra.0179s0044, Cagra.0684s0032, Cagra.12696s0003, Cagra.0179s0021, Cagra.3706s0052, Cagra.3704s0005, Cagra.1262s0037, Cagra.1914s0024, Cagra.0622s0005, Cagra.0179s0043, Cagra.8407s0001, Cagra.1226s0001, Cagra.3501s0011, Cagra.0086s0004, Cagra.4093s0003, Cagra.0612s0102, Cagra.1742s0024, Cagra.0487s0014,
Cagra.0612s0071, Cagra.6952s0014, Cagra.3181s0022, Cagra.0612s0091, Cagra.1725s0097, Cagra.5414s0063, Cagra.0605s0036, Cagra.3706s0045, Cagra.5557s0001, Cagra.0050s0056, Cagra.3807s0031, Cagra.1725s0099, Cagra.0568s0212, Cagra.16070s0002, Cagra.7352s0004, Cagra.0891s0070, Cagra.1317s0018, Cagra.0210s0014, Cagra.2471s0012, Cagra.3706s0051, Cagra.2636s0021, Cagra.12562s0002, Cagra.3790s0009, Cagra.3954s0016, Cagra.2622s0003,
Cagra.0454s0002, Cagra.0635s0032, Cagra.6777s0019, Cagra.0926s0098, Cagra.0380s0062, Cagra.4686s0007, Cagra.1968s0026, Cagra.1664s0001, Cagra.3160s0003, Cagra.1629s0059, Cagra.0570s0019, Cagra.21986s0008, Cagra.3501s0019, Cagra.1968s0020, Cagra.2026s0013, Cagra.2564s0006, Cagra.1696s0012, Cagra.4395s0193, Cagra.4169s0015, Cagra.1511s0001, Cagra.1629s0011, Cagra.0753s0014, Cagra.1968s0075, Cagra.1317s0068, Cagra.3501s0149,
Cagra.1954s0003, Cagra.6845s0066, Cagra.0578s0078, Cagra.0993s0103, Cagra.1561s0054, Cagra.3166s0039, Cagra.2991s0007, Cagra.1508s0133, Cagra.3812s0002, Cagra.1062s0061, Cagra.1562s0010, Cagra.3782s0019, Cagra.6845s0031, Cagra.0487s0008, Cagra.1225s0042, Cagra.13232s0001, Cagra.0259s0015, Cagra.0003s0001, Cagra.4395s0141, Cagra.2969s0006, Cagra.1226s0098, Cagra.5641s0060, Cagra.0876s0006, Cagra.0887s0005, Cagra.1080s0001,
Cagra.0076s0004, Cagra.1968s0019, Cagra.7055s0009, Cagra.7250s0006, Cagra.12929s0002, Cagra.6943s0020, Cagra.0569s0017, Cagra.1843s0003, Cagra.3364s0001, Cagra.1361s0026, Cagra.0179s0020, Cagra.1642s0054, Cagra.4348s0003, Cagra.3527s0017, Cagra.16630s0002, Cagra.3126s0003, Cagra.3182s0003, Cagra.1262s0038, Cagra.1517s0004, Cagra.0844s0035, Cagra.2968s0019, Cagra.4003s0031, Cagra.1914s0014, Cagra.2471s0055, Cagra.2492s0001,
Cagra.0993s0010, Cagra.10840s0016, Cagra.1632s0029, Cagra.2111s0001, Cagra.1889s0009, Cagra.1317s0067, Cagra.0612s0101, Cagra.1642s0026, Cagra.0753s0013, Cagra.4395s0070, Cagra.0946s0017, Cagra.0134s0006, Cagra.0448s0009, Cagra.0084s0055, Cagra.5017s0014, Cagra.8874s0013, Cagra.12113s0009, Cagra.1725s0098, Cagra.0568s0054, Cagra.1642s0053, Cagra.0888s0033, Cagra.15822s0004, Cagra.0993s0069, Cagra.3166s0005, Cagra.7254s0018,
Cagra.1504s0036, Cagra.0568s0055, Cagra.1681s0006, Cagra.0666s0023, Cagra.4395s0194, Cagra.0114s0052, Cagra.7352s0018, Cagra.0016s0001, Cagra.2515s0031, Cagra.0876s0036, Cagra.3517s0004, Cagra.1301s0012
